# Two-component system - Campylobacter lanienae
KEGG pathway clx02020
Organism: Campylobacter lanienae (Prokaryotes > Bacteria > Campylobacterota > Campylobacter)
Derived from the reference map by orthology, which does not show that the pathway is active here.
Class: Environmental Information Processing > Signal transduction

[Interactions and regulation (reference wiring, genes placed by orthology)]
Orthophosphate is linked to CLAN_0080 [phoR] (relation type not given).
CLAN_0080 [phoR] activates CLAN_0079 [phoB1] by phosphorylation.
The complex of cheA + CLAN_0401 [mcp] group (CLAN_0401 [mcp], CLAN_0499 [mcp], CLAN_0648 [mcp], CLAN_0064 [mcp], CLAN_0200 [mcp]) + cheW activates cheY, cheB' and cheV by phosphorylation.
cheB' inhibits CLAN_0401 [mcp] group by demethylation.
cheR activates CLAN_0401 [mcp] group by methylation.

[Genes]
CLAN_0080: two-component system sensor histidine kinase [K07636; EC 2.7.13.3]
CLAN_0079: two-component system response regulator [K07658]
pstS (CLAN_0075): phosphate ABC transporter, periplasmic phosphate-binding protein [K02040]
htrA (CLAN_0913): periplasmic heat shock serine protease HtrA, Do family [K04771; EC 3.4.21.107]
fla5 (CLAN_1343): flagellin [K02406]
fla2 (CLAN_0987): flagellin [K02406]
fla1 (CLAN_0037): flagellin [K02406]
fla4 (CLAN_1143): flagellin [K02406]
fla3 (CLAN_1039): flagellin [K02406]
fla6 (CLAN_1523): flagellin [K02406]
flaC (CLAN_0964): flagellar secreted protein [K02406]
fliA (CLAN_1250): RNA polymerase sigma28 factor [K02405]
motA (CLAN_1369): flagellar motor protein [K02556]
dnaA (CLAN_0001): chromosomal replication initiator protein [K02313]
dcuB (CLAN_0026): anaerobic C4-dicarboxylate transporter [K07792]
csrA (CLAN_0821): carbon storage regulator [K03563]
glnD (CLAN_0316): [protein-PII] uridylyltransferase [K00990; EC 2.7.7.59]
glnA (CLAN_0839): glutamine synthetase [K01915; EC 6.3.1.2]
dctA (CLAN_1137): C4-dicarboxylate transport protein [K11103]
rpoN (CLAN_0784): RNA polymerase sigma54 factor [K03092]
hydC (CLAN_1090): [NiFe] hydrogenase, cytochrome b subunit [K03620]
cheR (CLAN_0659): MCP protein methyltransferase [K00575; EC 2.1.1.80]
CLAN_0401: MCP-domain signal transduction protein (DUF3365 domain) [K03406]
CLAN_0499: MCP-domain signal transduction protein [K03406]
CLAN_0648: MCP-domain signal transduction protein [K03406]
CLAN_0064: MCP-domain signal transduction protein [K03406]
CLAN_0200: Cache sensor-containing MCP-domain signal transduction protein [K03406]
cheW (CLAN_0227): purine-binding chemotaxis protein CheW [K03408]
cheA (CLAN_0226): chemotaxis sensory histidine kinase [K03407; EC 2.7.13.3]
cheY (CLAN_1151): chemotaxis regulatory protein [K03413]
cheB' (CLAN_0660): MCP protein-glutamate methylesterase [K03412; EC 3.1.1.61, 3.5.1.44]
cheV (CLAN_0225): chemotaxis signal transduction protein CheV [K03415]
petA (CLAN_0284): ubiquinol cytochrome c oxidoreductase PetABC, 2Fe-2S subunit [K00411; EC 7.1.1.8]
petB (CLAN_0285): ubiquinol cytochrome c oxidoreductase PetABC, cytochrome b subunit [K00412]
petC (CLAN_0286): ubiquinol cytochrome c oxidoreductase PetABC, membrane-bound cytochrome c subunit [K00413]
cccA (CLAN_0180): periplasmic monoheme cytochrome c553 [K08738]
ccoN (CLAN_1304): cytochrome c oxidase CcoNOPQ, cbb3-type, subunit I [K00404; EC 7.1.1.9]
ccoO (CLAN_1303): cytochrome c oxidase CcoNOPQ, cbb3-type, membrane-bound monoheme cytochrome c subunit II [K00405]
ccoQ (CLAN_1302): cytochrome c oxidase CcoNOPQ, cbb3-type, subunit IV [K00407]
ccoP (CLAN_1301): cytochrome c oxidase CcoNOPQ, cbb3-type, membrane-bound monoheme cytochrome c subunit III [K00406]
CLAN_1615: low molecular weight protein-tyrosine-phosphatase [K25307; EC 3.1.3.48]
